Pathway: Hormone signaling - Verticillium alfalfae
KEGG pathway val04081
Organism: Verticillium alfalfae (Eukaryotes > Fungi > Ascomycetes > Sordariomycetes)
Projected from a reference pathway through KEGG orthologs, so not all of it need apply to this organism.
Class: Environmental Information Processing > Signaling molecules and interaction

[Interactions and regulation (reference wiring, genes placed by orthology)]
- Key: -> activation, -| inhibition, => induced expression, =| repressed expression, --- binding, -+- dissociation, ..> indirect effect, -/- lost interaction, ... state change.
- 3',5'-Cyclic AMP -> VDBG_02174 [PKA]/VDBG_08817 [PKA]
- VDBG_07823 [GNB1] -> VDBG_05269 [RHOA]

[Genes]
- VDBG_07823: guanine nucleotide-binding protein subunit beta [K04536]
- VDBG_02174: protein kinase DC2 [K04345; EC 2.7.11.11]
- VDBG_08817: cAMP-dependent protein kinase [K04345; EC 2.7.11.11]
- VDBG_04398: guanine nucleotide-binding protein alpha-3 subunit [K04630]
- VDBG_04786: hypothetical protein [K14685]
- VDBG_05269: GTP-binding protein RHO1 [K04513]
- VDBG_00835: adiponectin receptor protein [K07297]
- VDBG_06012: hemolysin-III family protein [K07297]
- VDBG_06292: adiponectin receptor protein [K07297]
- VDBG_09001: hemolysin-III family protein [K07297]
